Gluconeogenesis in Anaerohalosphaera lusitana ST-NAGAB-D1

Genome GCF_002007645.1 (Planctomycetota); 3 of 6 orthologous groups present.

- PpsA, Phosphoenolpyruvate synthase/pyruvate phosphate dikinase (COG0574; EC 2.7.9.1;EC 2.7.9.2): STSP2_RS05785 (WP_205848009.1, 903 aa), STSP2_RS13305 (WP_146663241.1, 862 aa)
- PckG, Phosphoenolpyruvate carboxykinase, GTP-dependent (COG1274; EC 4.1.1.32): STSP2_RS01125 (WP_146659044.1, 624 aa)
- SuhB, Archaeal fructose-1,6-bisphosphatase (COG0483; EC 3.1.3.11): STSP2_RS08190 (WP_146661604.1, 269 aa), STSP2_RS12075 (WP_146663016.1, 260 aa), STSP2_RS12080 (WP_146663017.1, 64 aa)
Not found in this genome: PckA (COG1866), Fbp (COG0158), FbpC (COG3855)
